Organism: Homo sapiens
Evidence: text mining, prediction, high-throughput screens or automatic expansion of pathway diagrams; not curated as such by hand

Text-mined or predicted regulation:
TP53 (Cellular tumor antigen p53) induces transcription of [this gene product] [ExTRI; PMID 12149651, 17077087, 22154326]
AHR (Aryl hydrocarbon receptor) represses transcription of [this gene product] [ExTRI, GEREDB; PMID 19138946, 21569840]
APEX1 (DNA repair nuclease/redox regulator APEX1) induces transcription of [this gene product] [ExTRI; PMID 12818361]
HR (Lysine-specific demethylase hairless) induces transcription of [this gene product] [ExTRI; PMID 21569840]
MAF (Transcription factor Maf) induces transcription of [this gene product] [ExTRI; PMID 12149651]
MAFA (Transcription factor MafA) induces transcription of [this gene product] [ExTRI; PMID 11416124]
TP63 (Tumor protein 63) induces transcription of [this gene product] [ExTRI; PMID 22249251]
Transcription factors without a cited paper, each regulates transcription of [this gene product]: CEBPA [ARACNe-GTEx, PAZAR, DoRothEA confidence D]; CTCF, E2F4, EGR1, ETS1, FOXA1, GATA3, HNF4A, MITF, STAT1, TFAP2C [PAZAR, DoRothEA confidence D]

Target: NQO1
Identifier: P15559
Protein name: NAD(P)H dehydrogenase [quinone] 1